Vesicle trafficking > autophagosome formation > expansion > ATG12-ATG5-ATG16 conjugation system > E2 ATG12-ubiquitin-conjugating enzyme *(ATG10)
Solanum tuberosum, MapMan bin assignment (Mercator4 v7, UniTato)

Identifier: 22.9.3.3.4
Parent bin: Vesicle trafficking > autophagosome formation > expansion > ATG12-ATG5-ATG16 conjugation system

Genes assigned to this bin (1):
- Soltu.DM.09G015190
